Organism: Neisseria brasiliensis. Proteins placed by automatic annotation (unreviewed entries).

Sub-pathway: fumarate from succinate (eukaryal route)
Step 1 of 1: succinate dehydrogenase (EC 1.3.5.1). Genes: sdhA (GJU80_01880, A0A5Q3S0J7)
  a quinone + succinate = fumarate + a quinol [RHEA:40523]

Sub-pathway: (S)-malate from fumarate
Step 1 of 1: fumarate hydratase (EC 4.2.1.2). Genes: fumC (GJU80_01280, A0A7X2KXJ9)
  (S)-malate = fumarate + H2O [RHEA:12460]

Sub-pathway: oxaloacetate from (S)-malate (quinone route)
Step 1 of 1: malate dehydrogenase (quinone) (EC 1.1.5.4). Genes: mqo (GJU80_05605, A0A7X2GXT2)
  (S)-malate + a quinone = a quinol + oxaloacetate [RHEA:46012]

Sub-pathway: isocitrate from oxaloacetate
Step 1 of 2: citrate synthase (unknown stereospecificity) (EC 2.3.3.16); citrate (Si)-synthase (EC 2.3.3.1). Genes: gltA (GJU80_01865, A0A7X2KXT7)
  oxaloacetate + acetyl-CoA + H2O = citrate + CoA + H(+) [RHEA:16845]
Step 1 of 2: citrate synthase (unknown stereospecificity) (EC 2.3.3.16); citrate (Si)-synthase (EC 2.3.3.1); 2-methylcitrate synthase (EC 2.3.3.5). Genes: prpC (GJU80_09155, A0A5Q3S072)
  oxaloacetate + acetyl-CoA + H2O = citrate + CoA + H(+) [RHEA:16845]
  propanoyl-CoA + oxaloacetate + H2O = (2S,3S)-2-methylcitrate + CoA + H(+) [RHEA:23780]
Step 2 of 2: aconitate hydratase (EC 4.2.1.3); 2-methylisocitrate dehydratase (EC 4.2.1.99). Genes: acnB (GJU80_10265, A0A7X2KYM9)
  citrate = D-threo-isocitrate [RHEA:10336]
  (2S,3R)-3-hydroxybutane-1,2,3-tricarboxylate = 2-methyl-cis-aconitate + H2O [RHEA:17941]

Not placed at a step:
Other members. Genes: sdhD (GJU80_01885, A0A5Q3S188)

Pathway: tricarboxylic acid cycle (carbohydrate metabolism) in Neisseria brasiliensis.
